EMBL GEMs Spirillospora albida NRRL B 3350: Energy Metabolism
Organism: Spirillospora albida NRRL B 3350
4 reactions and 5 genes.
The model file names no subsystems; reactions are grouped by the subsystem or pathway that their identifiers have in BiGG, VMH, KEGG or MetaCyc, so a group may be only a fragment of its pathway.

- FADH2 + Menaquinone 8 -> FAD + Menaquinol 8 in the cytosol. Menaquinone:FAD oxidoreductase, encoded by WP_030164622.1 and WP_030164624.1 and WP_030170765.1.
- FADH2 + 2 NAD+ + Ferredoxin (reduced form 4:2) <-> FAD + 2 NADH + Ferredoxin (oxidized form 4:2) in the cytosol. NAD:FAD oxidoreductase, encoded by WP_030164622.1 and WP_030164624.1.
- 3 H+ [cytosol] + NADH [cytosol] + Ubiquinone [cytosol] -> NAD+ [cytosol] + 2 H+ [extracellular space] + Ubiquinol [cytosol]. NADH dehydrogenase, encoded by WP_051711768.1.
- FADH2 + Ubiquinone -> FAD + Ubiquinol in the cytosol. Succinate dehydrogenase cytochrome b, encoded by WP_030175336.1.

Genes: WP_030164622.1, WP_030164624.1, WP_030170765.1, WP_051711768.1, WP_030175336.1